# Pyrimidine metabolism - Alkalibacterium sp. f15
KEGG pathway alkf00240
Organism: Alkalibacterium sp. f15 (Prokaryotes > Bacteria > Bacilli > Alkalibacterium)
The steps and any description are KEGG's general ones. This genome's genes are matched to them by orthology.
Only part of this genome's gene assignments is listed here.
Class: Metabolism > Nucleotide metabolism

## Pyrimidine deoxyribonucleotide biosynthesis, UDP => dTTP (module M00938, complete in this genome)
1. UDP => dUDP. dUDP + Thioredoxin disulfide + H2O <=> Thioredoxin + UDP (R02018, EC 1.17.4.1). Catalysed by ribonucleoside-diphosphate reductase alpha chain: nrdE (ACO1PF_08330).
2. dUDP <=> dUTP. ATP + dUDP <=> ADP + dUTP (R02331, EC 2.7.4.6). Catalysed by nucleoside-diphosphate kinase: ndk (ACO1PF_11830).
3. dUTP => dUMP. dUTP + H2O <=> dUMP + Diphosphate (R02100, EC 3.6.1.23). Catalysed by dUTP diphosphatase: dut (ACO1PF_06485).
4. dUMP => dTMP. Reaction R02101 or R06613.
5. dTMP => dTDP. ATP + dTMP <=> ADP + dTDP (R02094, EC 2.7.4.9). Catalysed by dTMP kinase: tmk (ACO1PF_08300).
6. dTDP <=> dTTP. ATP + dTDP <=> ADP + dTTP (R02093, EC 2.7.4.6). Catalysed by nucleoside-diphosphate kinase: ndk.

## Deoxyribonucleotide biosynthesis, ADP/GDP/CDP/UDP => dATP/dGTP/dCTP/dUTP (module M00053, partly present)
1. ADP => dADP. dADP + Thioredoxin disulfide + H2O <=> Thioredoxin + ADP (R02017, EC 1.17.4.1). Catalysed by ribonucleoside-diphosphate reductase alpha chain: nrdE.
2. dADP => dATP. ATP + dADP <=> ADP + dATP (R01137, EC 2.7.4.6). Catalysed by nucleoside-diphosphate kinase: ndk.
3. New starting compound: GDP => dGDP. dGDP + Thioredoxin disulfide + H2O <=> GDP + Thioredoxin (R02019, EC 1.17.4.1). Catalysed by ribonucleoside-diphosphate reductase alpha chain: nrdE.
4. dGDP => dGTP. ATP + dGDP <=> ADP + dGTP (R01857, EC 2.7.4.6). Catalysed by nucleoside-diphosphate kinase: ndk.
5. New starting compound: CDP => dCDP. dCDP + Thioredoxin disulfide + H2O <=> Thioredoxin + CDP (R02024, EC 1.17.4.1). Catalysed by ribonucleoside-diphosphate reductase alpha chain: nrdE.
6. dCDP <=> dCTP. ATP + dCDP <=> ADP + dCTP (R02326, EC 2.7.4.6). Catalysed by nucleoside-diphosphate kinase: ndk.
7. New starting compound: UDP => dUDP. Reaction R02018 (nrdE), as in step 1 of module M00938.
8. dUDP <=> dUTP. Reaction R02331 (ndk), as in step 2 of module M00938.

## Pyrimidine ribonucleotide biosynthesis, UMP => UDP/UTP,CDP/CTP (module M00052, partly present)
1. UMP <=> UDP. ATP + UMP <=> ADP + UDP (R00158, EC 2.7.4.22). Catalysed by uridylate kinase: pyrH (ACO1PF_00775).
2. UDP <=> UTP. ATP + UDP <=> ADP + UTP (R00156, EC 2.7.4.6). Catalysed by nucleoside-diphosphate kinase: ndk.
3. UTP => CTP. Reaction R00571 or R00573.
4. CTP <=> CDP. ATP + CDP <=> ADP + CTP (R00570, EC 2.7.4.6). Catalysed by nucleoside-diphosphate kinase: ndk.

## Further reactions
* 3-Ureidopropionate => beta-Alanine. 3-Ureidopropionate + H2O <=> beta-Alanine + CO2 + Ammonia (R00905, EC 3.5.1.6). Catalysed by beta-ureidopropionase / N-carbamoyl-L-amino-acid hydrolase: ACO1PF_04050.
* (R)-3-Ureidoisobutyrate => (R)-3-Amino-2-methylpropanoate. (R)-3-Ureidoisobutyrate + H2O <=> (R)-3-Amino-2-methylpropanoate + CO2 + Ammonia (R04666, EC 3.5.1.6). Catalysed by beta-ureidopropionase / N-carbamoyl-L-amino-acid hydrolase: ACO1PF_04050.
* L-Glutamine => Carbamoyl phosphate. 2 ATP + L-Glutamine + HCO3- + H2O <=> 2 ADP + Orthophosphate + L-Glutamate + Carbamoyl phosphate (R00575, EC 6.3.5.5). Catalysed by carbamoyl-phosphate synthase large subunit: carB (ACO1PF_01355).
* Orotate + 5-Phospho-alpha-D-ribose 1-diphosphate <=> Orotidine 5'-phosphate. Orotidine 5'-phosphate + Diphosphate <=> Orotate + 5-Phospho-alpha-D-ribose 1-diphosphate (R01870, EC 2.4.2.10). Catalysed by orotate phosphoribosyltransferase: pyrE (ACO1PF_01340).
* Orotidine 5'-phosphate => UMP. Orotidine 5'-phosphate <=> UMP + CO2 (R00965, EC 4.1.1.23). Catalysed by orotidine-5'-phosphate decarboxylase: pyrF (ACO1PF_01345).
* Uracil => UMP. UMP + Diphosphate <=> Uracil + 5-Phospho-alpha-D-ribose 1-diphosphate (R00966, EC 2.4.2.9). Catalysed by uracil phosphoribosyltransferase: upp (ACO1PF_03160), upp (ACO1PF_07705); pyrimidine operon attenuation protein / uracil phosphoribosyltransferase: pyrR (ACO1PF_01375), pyrR (ACO1PF_11730).
* Uridine => UMP. ATP + Uridine <=> ADP + UMP (R00964, EC 2.7.1.48). Catalysed by uridine kinase: udk (ACO1PF_01505).
* Uridine => UMP. UTP + Uridine <=> UDP + UMP (R00967). Catalysed by uridine kinase: udk.
* Uridine => UMP. GTP + Uridine <=> GDP + UMP (R00968, EC 2.7.1.48). Catalysed by uridine kinase: udk.
* Uridine => UMP. ITP + Uridine <=> IDP + UMP (R00970). Catalysed by uridine kinase: udk.
* Uridine => UMP. dGTP + Uridine <=> dGDP + UMP (R01880). Catalysed by uridine kinase: udk.
* Uridine => UMP. dTTP + Uridine <=> dTDP + UMP (R02097). Catalysed by uridine kinase: udk.
* Uridine => UMP. dCTP + Uridine <=> dCDP + UMP (R02327). Catalysed by uridine kinase: udk.
* Uridine => UMP. dUTP + Uridine <=> dUDP + UMP (R02332). Catalysed by uridine kinase: udk.
* dUMP => dUDP. ATP + dUMP <=> ADP + dUDP (R02098, EC 2.7.4.9). Catalysed by dTMP kinase: tmk.
* UTP => dUTP. dUTP + Thioredoxin disulfide + H2O <=> UTP + Thioredoxin (R02023, EC 1.17.4.2). Catalysed by ribonucleoside-triphosphate reductase (thioredoxin): nrdJ (ACO1PF_07635).
* UTP => dUTP. UTP + Formate <=> dUTP + CO2 + H2O (R11635, EC 1.1.98.6). Catalysed by ribonucleoside-triphosphate reductase (formate): nrdD (ACO1PF_08340).
* Cytidine => CMP. ATP + Cytidine <=> ADP + CMP (R00513, EC 2.7.1.48). Catalysed by uridine kinase: udk.
* Cytidine => CMP. UTP + Cytidine <=> UDP + CMP (R00516). Catalysed by uridine kinase: udk.
* CMP <=> CDP. ATP + CMP <=> ADP + CDP (R00512, EC 2.7.4.25). Catalysed by CMP/dCMP kinase: cmk (ACO1PF_01020).
* dCMP <=> dCDP. ATP + dCMP <=> ADP + dCDP (R01665, EC 2.7.4.25). Catalysed by CMP/dCMP kinase: cmk.
* 2'-Deoxy-5-hydroxymethylcytidine-5'-diphosphate => 2'-Deoxy-5-hydroxymethylcytidine-5'-triphosphate. 2'-Deoxy-5-hydroxymethylcytidine-5'-diphosphate + ATP <=> 2'-Deoxy-5-hydroxymethylcytidine-5'-triphosphate + ADP (R00139, EC 2.7.4.6). Catalysed by nucleoside-diphosphate kinase: ndk.
* Deoxycytidine => Deoxyuridine. Deoxycytidine + H2O <=> Deoxyuridine + Ammonia (R02485, EC 3.5.4.5). Catalysed by cytidine deaminase: ACO1PF_11615.
* Cytidine => CMP. GTP + Cytidine <=> GDP + CMP (R00517, EC 2.7.1.48). Catalysed by uridine kinase: udk.
* Cytidine => CMP. dATP + Cytidine <=> dADP + CMP (R01548). Catalysed by uridine kinase: udk.
* Cytidine => Uridine. Cytidine + H2O <=> Uridine + Ammonia (R01878, EC 3.5.4.5). Catalysed by cytidine deaminase: ACO1PF_11615.
* Cytidine => CMP. dGTP + Cytidine <=> dGDP + CMP (R02091). Catalysed by uridine kinase: udk.
* Cytidine => CMP. dCTP + Cytidine <=> dCDP + CMP (R02371). Catalysed by uridine kinase: udk.
* Cytidine => CMP. dUTP + Cytidine <=> dUDP + CMP (R02372). Catalysed by uridine kinase: udk.
* CTP => dCTP. dCTP + Thioredoxin disulfide + H2O <=> CTP + Thioredoxin (R02022, EC 1.17.4.2). Catalysed by ribonucleoside-triphosphate reductase (thioredoxin): nrdJ.
* CTP => dCTP. CTP + Formate <=> dCTP + CO2 + H2O (R11636, EC 1.1.98.6). Catalysed by ribonucleoside-triphosphate reductase (formate): nrdD.

## Modules complete in this genome
* Pyrimidine deoxyribonucleotide biosynthesis, UDP => dTTP (M00938)
